NADH dehydrogenase in Tepiditoga spiralis sy52

Genome GCF_014701195.1 (Thermotogota); 6 of 15 orthologous groups present.

- NuoB, NADH:ubiquinone oxidoreductase 20 kD subunit (chain B) or related Fe-S oxidoreductase (COG0377; EC 7.1.1.2): IGS63_RS05645 (WP_190616023.1, 192 aa)
  a ubiquinone + NADH + 5 H(+)(in) = a ubiquinol + NAD(+) + 4 H(+)(out)
- NuoD, NADH:ubiquinone oxidoreductase 49 kD subunit (chain D) (COG0649; EC 7.1.1.2): IGS63_RS05655 (WP_190616025.1, 369 aa)
  a ubiquinone + NADH + 5 H(+)(in) = a ubiquinol + NAD(+) + 4 H(+)(out)
- NuoC, NADH:ubiquinone oxidoreductase 27 kD subunit (chain C) (COG0852; EC 7.1.1.2): IGS63_RS05650 (WP_190616024.1, 170 aa)
  a ubiquinone + NADH + 5 H(+)(in) = a ubiquinol + NAD(+) + 4 H(+)(out)
- NuoI, Formate hydrogenlyase subunit 6/NADH:ubiquinone oxidoreductase 23 kD subunit (chain I) (COG1143; EC 7.1.1.2): IGS63_RS05660 (WP_190616026.1, 608 aa), IGS63_RS08370 (WP_198423043.1, 250 aa), IGS63_RS11645 (WP_269777957.1, 253 aa)
  a ubiquinone + NADH + 5 H(+)(in) = a ubiquinol + NAD(+) + 4 H(+)(out)
- NuoF, NADH:ubiquinone oxidoreductase, NADH-binding 51 kD subunit (chain F) (COG1894; EC 7.1.1.2): IGS63_RS08640 (WP_190614170.1, 404 aa), IGS63_RS10780 (WP_190614847.1, 607 aa)
  a ubiquinone + NADH + 5 H(+)(in) = a ubiquinol + NAD(+) + 4 H(+)(out)
- NuoE, NADH:ubiquinone oxidoreductase 24 kD subunit (chain E) (COG1905; EC 7.1.1.2): IGS63_RS08645 (WP_190614172.1, 139 aa), IGS63_RS10790 (WP_190614849.1, 172 aa)
  a ubiquinone + NADH + 5 H(+)(in) = a ubiquinol + NAD(+) + 4 H(+)(out)
Not found in this genome: NuoK (COG0713), NuoA (COG0838), NuoJ (COG0839), NuoH (COG1005), NuoN (COG1007), NuoM (COG1008), NuoL (COG1009), NuoG (COG1034), NDUFA12 (COG3761)
